One subsystem of EMBL GEMs Comamonas granuli NBRC 101663, a genome-scale metabolic model of Comamonas granuli NBRC 101663: 169 reactions and 18 genes.
The model file names no subsystems; reactions are grouped by the subsystem or pathway that their identifiers have in BiGG, VMH, KEGG or MetaCyc, so a group may be only a fragment of its pathway.

1. Acyl-(acyl carrier protein):phosphate acyltransferase (C12:0)
   Dodecanoyl-ACP (n-C12:0ACP) + H+ + Phosphate → Acyl carrier protein + Dodecanoly-phosphate (n-C12:0)  (cytosol)
   Genes: WP_042425012.1 or (WP_042425012.1 and WP_042425023.1)

2. Acyl-phosphate:glycerol-3-phosphate acyltransferase (C12:0)
   Dodecanoly-phosphate (n-C12:0) + Glycerol 3-phosphate → 1-dodecanoyl-sn-glycerol 3-phosphate + H+ + Phosphate  (cytosol)
   Genes: WP_042424033.1

3. 1-tetradecanoyl-sn-glycerol 3-phosphate O-acyltransferase (n-C12:0), EC 2.3.1.51
   1-dodecanoyl-sn-glycerol 3-phosphate + Dodecanoyl-ACP (n-C12:0ACP) → Acyl carrier protein + 1,2-didodecanoyl-sn-glycerol 3-phosphate  (cytosol)
   Genes: WP_042423257.1

4. CDP-diacylglycerol synthetase (n-C12:0), EC 2.7.7.41
   CTP + H+ + 1,2-didodecanoyl-sn-glycerol 3-phosphate → CDP-1,2-didodecanoylglycerol + Diphosphate  (cytosol)
   Genes: WP_042423858.1 or WP_042428615.1

5. Phosphatidylglycerol synthase (n-C12:0), EC 2.7.8.5
   CDP-1,2-didodecanoylglycerol + Glycerol 3-phosphate → CMP + H+ + Phosphatidylglycerophosphate (didodecanoyl, n-C12:0)  (cytosol)
   Genes: WP_042422485.1

6. Phosphatidylglycerol phosphate phosphatase (n-C14:0), EC 3.1.3.27
   H2O + Phosphatidylglycerophosphate (didodecanoyl, n-C12:0) → Phosphatidylglycerol (didodecanoyl, n-C12:0) + Phosphate  (cytosol)
   Genes: WP_042427884.1

7. Phosphatidylserine syntase (n-C12:0), EC 2.7.8.8
   CDP-1,2-didodecanoylglycerol + L-Serine → CMP + H+ + Phosphatidylserine (didodecanoyl, n-C12:0)  (cytosol)
   Genes: WP_042424444.1

8. Phosphatidylserine decarboxylase (n-C12:0), EC 4.1.1.65
   H+ + Phosphatidylserine (didodecanoyl, n-C12:0) → CO2 + Phosphatidylethanolamine (didodecanoyl, n-C12:0)  (cytosol)
   Genes: WP_042422881.1

9. Phosphatidate phosphatase (n-C12:0)
   H2O + 1,2-didodecanoyl-sn-glycerol 3-phosphate → 1,2-Diacyl-sn-glycerol (didodecanoyl, n-C12:0) + Phosphate  (cytosol)

10. Diacylglycerol kinase (n-C12:0)
   1,2-Diacyl-sn-glycerol (didodecanoyl, n-C12:0) + ATP → ADP + H+ + 1,2-didodecanoyl-sn-glycerol 3-phosphate  (cytosol)
   Genes: WP_042424683.1

11. Acyl-(acyl carrier protein):phosphate acyltransferase (C14:0)
   H+ + Myristoyl-ACP (n-C14:0ACP) + Phosphate → Acyl carrier protein + Tetradecanoyl-phosphate (n-C14:0)  (cytosol)
   Genes: WP_042425012.1 or (WP_042425012.1 and WP_042425023.1)

12. Acyl-phosphate:glycerol-3-phosphate acyltransferase (C14:0)
   Glycerol 3-phosphate + Tetradecanoyl-phosphate (n-C14:0) → 1-tetradecanoyl-sn-glycerol 3-phosphate + H+ + Phosphate  (cytosol)
   Genes: WP_042424033.1

13. 1-tetradecanoyl-sn-glycerol 3-phosphate O-acyltransferase (n-C14:0), EC 2.3.1.51
   1-tetradecanoyl-sn-glycerol 3-phosphate + Myristoyl-ACP (n-C14:0ACP) → Acyl carrier protein + 1,2-ditetradecanoyl-sn-glycerol 3-phosphate  (cytosol)
   Genes: WP_042423257.1

14. CDP-diacylglycerol synthetase (n-C14:0), EC 2.7.7.41
   CTP + H+ + 1,2-ditetradecanoyl-sn-glycerol 3-phosphate → CDP-1,2-ditetradecanoylglycerol + Diphosphate  (cytosol)
   Genes: WP_042428615.1

15. Phosphatidylglycerol synthase (n-C14:0)
   CDP-1,2-ditetradecanoylglycerol + Glycerol 3-phosphate → CMP + H+ + Phosphatidylglycerophosphate (ditetradecanoyl, n-C14:0)  (cytosol)
   Genes: WP_042422485.1

16. Phosphatidylglycerol phosphate phosphatase (n-C14:0)
   H2O + Phosphatidylglycerophosphate (ditetradecanoyl, n-C14:0) → Phosphatidylglycerol (ditetradecanoyl, n-C14:0) + Phosphate  (cytosol)
   Genes: WP_042427884.1

17. Phosphatidylserine syntase (n-C14:0)
   CDP-1,2-ditetradecanoylglycerol + L-Serine → CMP + H+ + Phosphatidylserine (ditetradecanoyl, n-C14:0)  (cytosol)

18. Phosphatidylserine decarboxylase (n-C14:0)
   H+ + Phosphatidylserine (ditetradecanoyl, n-C14:0) → CO2 + Phosphatidylethanolamine (ditetradecanoyl, n-C14:0)  (cytosol)
   Genes: WP_042422881.1

19. Phosphatidate phosphatase (n-C14:0)
   H2O + 1,2-ditetradecanoyl-sn-glycerol 3-phosphate → 1,2-Diacyl-sn-glycerol (ditetradecanoyl, n-C14:0) + Phosphate  (cytosol)

20. Diacylglycerol kinase (n-C14:0)
   1,2-Diacyl-sn-glycerol (ditetradecanoyl, n-C14:0) + ATP → ADP + H+ + 1,2-ditetradecanoyl-sn-glycerol 3-phosphate  (cytosol)
   Genes: WP_042424683.1

21. Acyl-(acyl carrier protein):phosphate acyltransferase (C14:1)
   H+ + Phosphate + Cis-tetradec-7-enoyl-[acyl-carrier protein] (n-C14:1) → Acyl carrier protein + Tetradecanoyl-phosphate (n-C14:1)  (cytosol)
   Genes: WP_042425012.1 or (WP_042425012.1 and WP_042425023.1)

22. Acyl-phosphate:glycerol-3-phosphate acyltransferase (C14:1)
   Glycerol 3-phosphate + Tetradecanoyl-phosphate (n-C14:1) → 1-tetradec-7-enoyl-sn-glycerol 3-phosphate + H+ + Phosphate  (cytosol)
   Genes: WP_042424033.1

23. 1-tetradec-7-enoyl-sn-glycerol 3-phosphate O-acyltransferase (n-C14:1), EC 2.3.1.51
   1-tetradec-7-enoyl-sn-glycerol 3-phosphate + Cis-tetradec-7-enoyl-[acyl-carrier protein] (n-C14:1) → Acyl carrier protein + 1,2-ditetradec-7-enoyl-sn-glycerol 3-phosphate  (cytosol)
   Genes: WP_042423257.1

24. CDP-diacylglycerol synthetase (n-C14:1), EC 2.7.7.41
   CTP + H+ + 1,2-ditetradec-7-enoyl-sn-glycerol 3-phosphate → CDP-1,2-ditetradec-7-enoylglycerol + Diphosphate  (cytosol)
   Genes: WP_042428615.1

25. Phosphatidylglycerol synthase (n-C14:1)
   CDP-1,2-ditetradec-7-enoylglycerol + Glycerol 3-phosphate → CMP + H+ + Phosphatidylglycerophosphate (ditetradec-7-enoyl, n-C14:1)  (cytosol)
   Genes: WP_042422485.1

26. Phosphatidylglycerol phosphate phosphatase (n-C14:1)
   H2O + Phosphatidylglycerophosphate (ditetradec-7-enoyl, n-C14:1) → Phosphatidylglycerol (ditetradec-7-enoyl, n-C14:1) + Phosphate  (cytosol)
   Genes: WP_042427884.1

27. Phosphatidylserine syntase (n-C14:1)
   CDP-1,2-ditetradec-7-enoylglycerol + L-Serine → CMP + H+ + Phosphatidylserine (ditetradec-7-enoyl, n-C14:1)  (cytosol)

28. Phosphatidylserine decarboxylase (n-C14:1)
   H+ + Phosphatidylserine (ditetradec-7-enoyl, n-C14:1) → CO2 + Phosphatidylethanolamine (ditetradec-7-enoyl, n-C14:1)  (cytosol)
   Genes: WP_042422881.1

29. Phosphatidate phosphatase (n-C14:1)
   H2O + 1,2-ditetradec-7-enoyl-sn-glycerol 3-phosphate → 1,2-Diacyl-sn-glycerol (ditetradec-7-enoyl, n-C14:1) + Phosphate  (cytosol)

30. Diacylglycerol kinase (n-C14:1)
   1,2-Diacyl-sn-glycerol (ditetradec-7-enoyl, n-C14:1) + ATP → ADP + H+ + 1,2-ditetradec-7-enoyl-sn-glycerol 3-phosphate  (cytosol)
   Genes: WP_042424683.1

31. Acyl-(acyl carrier protein):phosphate acyltransferase (C16:0)
   H+ + Palmitoyl-ACP (n-C16:0ACP) + Phosphate → Acyl carrier protein + Hexadecanoyl-phosphate (n-C16:0)  (cytosol)
   Genes: WP_042425012.1 or (WP_042425012.1 and WP_042425023.1)

32. Acyl-phosphate:glycerol-3-phosphate acyltransferase (C16:0)
   Glycerol 3-phosphate + Hexadecanoyl-phosphate (n-C16:0) → 1-hexadecanoyl-sn-glycerol 3-phosphate + H+ + Phosphate  (cytosol)
   Genes: WP_042424033.1

33. 1-hexadecanoyl-sn-glycerol 3-phosphate O-acyltransferase (n-C16:0), EC 2.3.1.51
   1-hexadecanoyl-sn-glycerol 3-phosphate + Palmitoyl-ACP (n-C16:0ACP) → Acyl carrier protein + 1,2-dihexadecanoyl-sn-glycerol 3-phosphate  (cytosol)
   Genes: WP_042423257.1

34. CDP-diacylglycerol synthetase (n-C16:0), EC 2.7.7.41
   CTP + H+ + 1,2-dihexadecanoyl-sn-glycerol 3-phosphate → CDP-1,2-dihexadecanoylglycerol + Diphosphate  (cytosol)
   Genes: WP_042423858.1 or WP_042428615.1

35. CDPPT160
   CDP-1,2-dihexadecanoylglycerol + Myo-Inositol → CMP + H+ + Phosphatidyl 1D myo inositol  (cytosol)

36. Phosphatidylglycerol synthase (n-C16:0), EC 2.7.8.5
   CDP-1,2-dihexadecanoylglycerol + Glycerol 3-phosphate → CMP + H+ + Phosphatidylglycerophosphate (dihexadecanoyl, n-C16:0)  (cytosol)
   Genes: WP_042422485.1

37. Phosphatidylglycerol phosphate phosphatase (n-C16:0), EC 3.1.3.27
   H2O + Phosphatidylglycerophosphate (dihexadecanoyl, n-C16:0) → Phosphatidylglycerol (dihexadecanoyl, n-C16:0) + Phosphate  (cytosol)
   Genes: WP_042427884.1

38. Phosphatidylserine syntase (n-C16:0), EC 2.7.8.8
   CDP-1,2-dihexadecanoylglycerol + L-Serine → CMP + H+ + Phosphatidylserine (dihexadecanoyl, n-C16:0)  (cytosol)
   Genes: WP_042424444.1

39. Phosphatidylserine decarboxylase (n-C16:0), EC 4.1.1.65
   H+ + Phosphatidylserine (dihexadecanoyl, n-C16:0) → CO2 + Phosphatidylethanolamine (dihexadecanoyl, n-C16:0)  (cytosol)
   Genes: WP_042422881.1

40. Acyl-(acyl carrier protein):phosphate acyltransferase (C16:1)
   H+ + Cis-hexadec-9-enoyl-[acyl-carrier protein] (n-C16:1) + Phosphate → Acyl carrier protein + Hexadecanoyl-phosphate (n-C16:1)  (cytosol)
   Genes: WP_042425012.1 or (WP_042425012.1 and WP_042425023.1)

41. Acyl-phosphate:glycerol-3-phosphate acyltransferase (C16:1)
   Glycerol 3-phosphate + Hexadecanoyl-phosphate (n-C16:1) → 1-hexadec-9-enoyl-sn-glycerol 3-phosphate + H+ + Phosphate  (cytosol)
   Genes: WP_042424033.1

42. 1-hexadec-7-enoyl-sn-glycerol 3-phosphate O-acyltransferase (n-C16:1), EC 2.3.1.51
   1-hexadec-9-enoyl-sn-glycerol 3-phosphate + Cis-hexadec-9-enoyl-[acyl-carrier protein] (n-C16:1) → Acyl carrier protein + 1,2-dihexadec-9-enoyl-sn-glycerol 3-phosphate  (cytosol)
   Genes: WP_042423257.1

43. CDP-diacylglycerol synthetase (n-C16:1), EC 2.7.7.41
   CTP + H+ + 1,2-dihexadec-9-enoyl-sn-glycerol 3-phosphate → CDP-1,2-dihexadec-9-enoylglycerol + Diphosphate  (cytosol)
   Genes: WP_042423858.1 or WP_042428615.1

44. Phosphatidylglycerol synthase (n-C16:1), EC 2.7.8.5
   CDP-1,2-dihexadec-9-enoylglycerol + Glycerol 3-phosphate → CMP + H+ + Phosphatidylglycerophosphate (dihexadec-9-enoyl, n-C16:1)  (cytosol)
   Genes: WP_042422485.1

45. Phosphatidylglycerol phosphate phosphatase (n-C16:1), EC 3.1.3.27
   H2O + Phosphatidylglycerophosphate (dihexadec-9-enoyl, n-C16:1) → Phosphatidylglycerol (dihexadec-9-enoyl, n-C16:1) + Phosphate  (cytosol)
   Genes: WP_042427884.1

46. Phosphatidylserine syntase (n-C16:1), EC 2.7.8.8
   CDP-1,2-dihexadec-9-enoylglycerol + L-Serine → CMP + H+ + Phosphatidylserine (dihexadec-9-enoyl, n-C16:1)  (cytosol)
   Genes: WP_042424444.1

47. Phosphatidylserine decarboxylase (n-C16:1), EC 4.1.1.65
   H+ + Phosphatidylserine (dihexadec-9-enoyl, n-C16:1) → CO2 + Phosphatidylethanolamine (dihexadec-9enoyl, n-C16:1)  (cytosol)
   Genes: WP_042422881.1

48. Acyl-(acyl carrier protein):phosphate acyltransferase (C18:0)
   H+ + Octadecanoyl-ACP (n-C18:0ACP) + Phosphate → Acyl carrier protein + Octadecanoyl-phosphate (n-C18:0)  (cytosol)
   Genes: WP_042425012.1 or (WP_042425012.1 and WP_042425023.1)

49. Acyl-phosphate:glycerol-3-phosphate acyltransferase (C18:0)
   Glycerol 3-phosphate + Octadecanoyl-phosphate (n-C18:0) → 1-octadecanoyl-sn-glycerol 3-phosphate + H+ + Phosphate  (cytosol)
   Genes: WP_042424033.1

50. 1-octadecanoyl-sn-glycerol 3-phosphate O-acyltransferase (n-C18:0), EC 2.3.1.51
   1-octadecanoyl-sn-glycerol 3-phosphate + Octadecanoyl-ACP (n-C18:0ACP) → Acyl carrier protein + 1,2-dioctadecanoyl-sn-glycerol 3-phosphate  (cytosol)
   Genes: WP_042423257.1

51. CDP-diacylglycerol synthetase (n-C18:0), EC 2.7.7.41
   CTP + H+ + 1,2-dioctadecanoyl-sn-glycerol 3-phosphate → CDP-1,2-dioctadecanoylglycerol + Diphosphate  (cytosol)
   Genes: WP_042423858.1 or WP_042428615.1

52. Phosphatidylglycerol synthase (n-C18:0), EC 2.7.8.5
   CDP-1,2-dioctadecanoylglycerol + Glycerol 3-phosphate → CMP + H+ + Phosphatidylglycerophosphate (dioctadecanoyl, n-C18:0)  (cytosol)
   Genes: WP_042422485.1

53. Phosphatidylglycerol phosphate phosphatase (n-C18:0), EC 3.1.3.27
   H2O + Phosphatidylglycerophosphate (dioctadecanoyl, n-C18:0) → Phosphatidylglycerol (dioctadecanoyl, n-C18:0) + Phosphate  (cytosol)
   Genes: WP_042427884.1

54. Phosphatidylserine syntase (n-C18:0), EC 2.7.8.8
   CDP-1,2-dioctadecanoylglycerol + L-Serine → CMP + H+ + Phosphatidylserine (dioctadecanoyl, n-C18:0)  (cytosol)
   Genes: WP_042424444.1

55. Phosphatidylserine decarboxylase (n-C18:0), EC 4.1.1.65
   H+ + Phosphatidylserine (dioctadecanoyl, n-C18:0) → CO2 + Phosphatidylethanolamine (dioctadecanoyl, n-C18:0)  (cytosol)
   Genes: WP_042422881.1

56. Phosphatidate phosphatase (n-C18:0)
   H2O + 1,2-dioctadecanoyl-sn-glycerol 3-phosphate → 1,2-Diacyl-sn-glycerol (dioctadecanoyl, n-C18:0) + Phosphate  (cytosol)

57. Diacylglycerol kinase (n-C18:0)
   1,2-Diacyl-sn-glycerol (dioctadecanoyl, n-C18:0) + ATP → ADP + H+ + 1,2-dioctadecanoyl-sn-glycerol 3-phosphate  (cytosol)
   Genes: WP_042424683.1

58. Acyl-(acyl carrier protein):phosphate acyltransferase (C18:1)
   H+ + Cis-octadec-11-enoyl-[acyl-carrier protein] (n-C18:1) + Phosphate → Acyl carrier protein + Octadecanoyl-phosphate (n-C18:1)  (cytosol)
   Genes: WP_042425012.1 or (WP_042425012.1 and WP_042425023.1)

59. Acyl-phosphate:glycerol-3-phosphate acyltransferase (C18:1)
   Glycerol 3-phosphate + Octadecanoyl-phosphate (n-C18:1) → 1-octadec-11-enoyl-sn-glycerol 3-phosphate + H+ + Phosphate  (cytosol)
   Genes: WP_042424033.1

60. 1-octadec-7-enoyl-sn-glycerol 3-phosphate O-acyltransferase (n-C18:1), EC 2.3.1.51
   1-octadec-11-enoyl-sn-glycerol 3-phosphate + Cis-octadec-11-enoyl-[acyl-carrier protein] (n-C18:1) → Acyl carrier protein + 1,2-dioctadec-11-enoyl-sn-glycerol 3-phosphate  (cytosol)
   Genes: WP_042423257.1

61. CDP-diacylglycerol synthetase (n-C18:1), EC 2.7.7.41
   CTP + H+ + 1,2-dioctadec-11-enoyl-sn-glycerol 3-phosphate → CDP-1,2-dioctadec-11-enoylglycerol + Diphosphate  (cytosol)
   Genes: WP_042423858.1 or WP_042428615.1

62. Phosphatidylglycerol synthase (n-C18:1), EC 2.7.8.5
   CDP-1,2-dioctadec-11-enoylglycerol + Glycerol 3-phosphate → CMP + H+ + Phosphatidylglycerophosphate (dioctadec-11-enoyl, n-C18:1)  (cytosol)
   Genes: WP_042422485.1

63. Phosphatidylglycerol phosphate phosphatase (n-C18:1), EC 3.1.3.27
   H2O + Phosphatidylglycerophosphate (dioctadec-11-enoyl, n-C18:1) → Phosphatidylglycerol (dioctadec-11-enoyl, n-C18:1) + Phosphate  (cytosol)
   Genes: WP_042427884.1

64. Phosphatidylserine syntase (n-C18:1), EC 2.7.8.8
   CDP-1,2-dioctadec-11-enoylglycerol + L-Serine → CMP + H+ + Phosphatidylserine (dioctadec-11-enoyl, n-C18:1)  (cytosol)
   Genes: WP_042424444.1

65. Phosphatidylserine decarboxylase (n-C18:1), EC 4.1.1.65
   H+ + Phosphatidylserine (dioctadec-11-enoyl, n-C18:1) → CO2 + Phosphatidylethanolamine (dioctadec-11-enoyl, n-C18:1)  (cytosol)
   Genes: WP_042422881.1

66. Diacylglycerol kinase (n-C16:0), EC 2.7.1.107
   1,2-Diacyl-sn-glycerol (dihexadecanoyl, n-C16:0) + ATP → ADP + H+ + 1,2-dihexadecanoyl-sn-glycerol 3-phosphate  (cytosol)
   Genes: WP_042424683.1

67. Diacylglycerol kinase (n-C16:1)
   1,2-Diacyl-sn-glycerol (dihexadec-9-enoyl, n-C16:1) + ATP → ADP + H+ + 1,2-dihexadec-9-enoyl-sn-glycerol 3-phosphate  (cytosol)
   Genes: WP_042424683.1

68. Diacylglycerol kinase (n-C18:1)
   1,2-Diacyl-sn-glycerol (dioctadec-11-enoyl, n-C18:1) + ATP → ADP + H+ + 1,2-dioctadec-11-enoyl-sn-glycerol 3-phosphate  (cytosol)
   Genes: WP_042424683.1

69. Glycerophosphodiester phosphodiesterase (Glycerophosphocholine), EC 3.1.4.46
   Sn-Glycero-3-phosphocholine + H2O → Choline + Glycerol 3-phosphate + H+  (cytosol)
   Genes: WP_042427559.1

70. Glycerol-3-phosphate dehydrogenase (NAD), EC 1.1.1.94
   Glycerol 3-phosphate + NAD+ ⇌ Dihydroxyacetone phosphate + H+ + NADH  (cytosol)
   Genes: WP_042422686.1 or WP_042425944.1

71. Glycerol-3-phosphate dehydrogenase (NADP), EC 1.1.1.94
   Dihydroxyacetone phosphate + H+ + NADPH → Glycerol 3-phosphate + NADP+  (cytosol)
   Genes: WP_042425944.1

72. Glycerol 3 phosphate dehydrogenase  menaquinone 7
   Glycerol 3-phosphate + Menaquinone 7 → Dihydroxyacetone phosphate + Menaquinol 7  (cytosol)
   Genes: WP_042423961.1

73. Glycerophosphodiester phosphodiesterase (Glycerophosphoserine), EC 3.1.4.46
   Glycerophosphoserine + H2O → Glycerol 3-phosphate + H+ + L-Serine  (cytosol)
   Genes: WP_042427559.1

74. Glycerophosphodiester phosphodiesterase (Glycerophosphoinositol), EC 3.1.4.44
   Sn-Glycero-3-phospho-1-inositol + H2O → Glycerol 3-phosphate + H+ + Myo-Inositol  (cytosol)
   Genes: WP_042427559.1

75. Lysophospholipase L2 (2-acylglycerophosphotidate, n-C12:0), EC 3.1.1.5
   2-dodecanoyl-sn-glycerol 3-phosphate + H2O → Dodecanoate (n-C12:0) + Glycerol 3-phosphate + 2 H+  (cytosol)

76. 2-acyl-glycerophospho-ethanolamine acyltransferase (n-C12:0)
   2-Acyl-sn-glycero-3-phosphoethanolamine (n-C12:0) + ATP + Dodecanoate (n-C12:0) → AMP + Phosphatidylethanolamine (didodecanoyl, n-C12:0) + Diphosphate  (cytosol)

77. 2-acyl-glycerophospho-glycerol acyltransferase (n-C12:0)
   2-Acyl-sn-glycero-3-phosphoglycerol (n-C12:0) + ATP + Dodecanoate (n-C12:0) → AMP + Phosphatidylglycerol (didodecanoyl, n-C12:0) + Diphosphate  (cytosol)

78. Lysophospholipase L2 (2-acylglycerophosphotidate, n-C14:0), EC 3.1.1.5
   2-tetradecanoyl-sn-glycerol 3-phosphate + H2O → Glycerol 3-phosphate + 2 H+ + Tetradecanoate (n-C14:0)  (cytosol)

79. 2-acyl-glycerophospho-ethanolamine acyltransferase (n-C14:0)
   2-Acyl-sn-glycero-3-phosphoethanolamine (n-C14:0) + ATP + Tetradecanoate (n-C14:0) → AMP + Phosphatidylethanolamine (ditetradecanoyl, n-C14:0) + Diphosphate  (cytosol)

80. Lysophospholipase L2 (2-acylglycerophosphotidate, n-C14:1), EC 3.1.1.5
   2-tetradec-7-enoyl-sn-glycerol 3-phosphate + H2O → Glycerol 3-phosphate + 2 H+ + Tetradecenoate (n-C14:1)  (cytosol)

81. 2-acyl-glycerophospho-ethanolamine acyltransferase (n-C14:1)
   2-Acyl-sn-glycero-3-phosphoethanolamine (n-C14:1) + ATP + Tetradecenoate (n-C14:1) → AMP + Phosphatidylethanolamine (ditetradec-7-enoyl, n-C14:1) + Diphosphate  (cytosol)

82. 2-acyl-glycerophospho-glycerol acyltransferase (n-C14:1)
   2-Acyl-sn-glycero-3-phosphoglycerol (n-C14:1) + ATP + Tetradecenoate (n-C14:1) → AMP + Phosphatidylglycerol (ditetradec-7-enoyl, n-C14:1) + Diphosphate  (cytosol)

83. Lysophospholipase L2 (2-acylglycerophosphotidate, n-C16:0), EC 3.1.1.5
   2-hexadecanoyl-sn-glycerol 3-phosphate + H2O → Glycerol 3-phosphate + 2 H+ + Hexadecanoate (n-C16:0)  (cytosol)

84. 2-acyl-glycerophospho-glycerol acyltransferase (n-C16:0)
   2-Acyl-sn-glycero-3-phosphoglycerol (n-C16:0) + ATP + Hexadecanoate (n-C16:0) → AMP + Phosphatidylglycerol (dihexadecanoyl, n-C16:0) + Diphosphate  (cytosol)

85. Lysophospholipase L2 (2-acylglycerophosphotidate, n-C16:1)
   2-hexadec-9-enoyl-sn-glycerol 3-phosphate + H2O → Glycerol 3-phosphate + 2 H+ + Hexadecenoate (n-C16:1)  (cytosol)

86. 2-acyl-glycerophospho-ethanolamine acyltransferase (n-C16:1)
   2-Acyl-sn-glycero-3-phosphoethanolamine (n-C16:1) + ATP + Hexadecenoate (n-C16:1) → AMP + Phosphatidylethanolamine (dihexadec-9enoyl, n-C16:1) + Diphosphate  (cytosol)

87. 2-acyl-glycerophospho-glycerol acyltransferase (n-C16:1)
   2-Acyl-sn-glycero-3-phosphoglycerol (n-C16:1) + ATP + Hexadecenoate (n-C16:1) → AMP + Phosphatidylglycerol (dihexadec-9-enoyl, n-C16:1) + Diphosphate  (cytosol)

88. Lysophospholipase L2 (2-acylglycerophosphotidate, n-C18:0), EC 3.1.1.5
   2-octadecanoyl-sn-glycerol 3-phosphate + H2O → Glycerol 3-phosphate + 2 H+ + Octadecanoate (n-C18:0)  (cytosol)

89. 2-acyl-glycerophospho-glycerol acyltransferase (n-C18:0)
   2-Acyl-sn-glycero-3-phosphoglycerol (n-C18:0) + ATP + Octadecanoate (n-C18:0) → AMP + Phosphatidylglycerol (dioctadecanoyl, n-C18:0) + Diphosphate  (cytosol)

90. Lysophospholipase L2 (2-acylglycerophosphotidate, n-C18:1)
   2-octadec-11-enoyl-sn-glycerol 3-phosphate + H2O → Glycerol 3-phosphate + 2 H+ + Octadecenoate (n-C18:1)  (cytosol)

91. 2-acyl-glycerophospho-ethanolamine acyltransferase (n-C18:1)
   2-Acyl-sn-glycero-3-phosphoethanolamine (n-C18:1) + ATP + Octadecenoate (n-C18:1) → AMP + Phosphatidylethanolamine (dioctadec-11-enoyl, n-C18:1) + Diphosphate  (cytosol)

92. 2-acyl-glycerophospho-glycerol acyltransferase (n-C18:1)
   2-Acyl-sn-glycero-3-phosphoglycerol (n-C18:1) + ATP + Octadecenoate (n-C18:1) → AMP + Phosphatidylglycerol (dioctadec-11-enoyl, n-C18:1) + Diphosphate  (cytosol)

93. Lysophospholipase L2 (2-acylglycerophosphoethanolamine, n-C16:0), EC 3.1.1.5
   2-Acyl-sn-glycero-3-phosphoethanolamine (n-C16:0) + H2O → Sn-Glycero-3-phosphoethanolamine + H+ + Hexadecanoate (n-C16:0)  (cytosol)
   Genes: WP_042422286.1

94. Glycerophosphodiester phosphodiesterase (Glycerophosphoethanolamine), EC 3.1.4.46
   Sn-Glycero-3-phosphoethanolamine + H2O → Ethanolamine + Glycerol 3-phosphate + H+  (cytosol)
   Genes: WP_042427559.1

95. Lysophospholipase L2 (2-acylglycerophosphoethanolamine, n-C18:0), EC 3.1.1.5
   2-Acyl-sn-glycero-3-phosphoethanolamine (n-C18:0) + H2O → Sn-Glycero-3-phosphoethanolamine + H+ + Octadecanoate (n-C18:0)  (cytosol)
   Genes: WP_042422286.1

96. Lysophospholipase L2 (2-acylglycerophosphoglycerol, n-C12:0)
   2-Acyl-sn-glycero-3-phosphoglycerol (n-C12:0) + H2O → Dodecanoate (n-C12:0) + Glycerophosphoglycerol + H+  (cytosol)

97. Glycerophosphodiester phosphodiesterase (Glycerophosphoglycerol), EC 3.1.4.46
   Glycerophosphoglycerol + H2O → Glycerol + Glycerol 3-phosphate + H+  (cytosol)
   Genes: WP_042427559.1

98. Lysophospholipase L2 (2-acylglycerophosphoglycerol, n-C14:0)
   2-Acyl-sn-glycero-3-phosphoglycerol (n-C14:0) + H2O → Glycerophosphoglycerol + H+ + Tetradecanoate (n-C14:0)  (cytosol)

99. Lysophospholipase L2 (2-acylglycerophosphoglycerol, n-C14:1)
   2-Acyl-sn-glycero-3-phosphoglycerol (n-C14:1) + H2O → Glycerophosphoglycerol + H+ + Tetradecenoate (n-C14:1)  (cytosol)

100. Phosphatidylglycerol phosphate phosphatase (periplasm, n-C14:0), EC 3.1.3.27
   H2O + Phosphatidylglycerophosphate (didodecanoyl, n-C12:0) → Phosphatidylglycerol (didodecanoyl, n-C12:0) + Phosphate  (periplasm)
   Genes: WP_042427884.1

101. Phospholipase A1 (phosphatidylglycerol, n-C12:0) (periplasm)
   H2O + Phosphatidylglycerol (didodecanoyl, n-C12:0) → 2-Acyl-sn-glycero-3-phosphoglycerol (n-C12:0) + Dodecanoate (n-C12:0) + H+  (periplasm)
   Genes: WP_042428024.1

102. Phospholipase A2 (phosphatidylglycerol, n-C12:0) (periplasm)
   H2O + Phosphatidylglycerol (didodecanoyl, n-C12:0) → 1-Acyl-sn-glycero-3-phosphoglycerol (n-C12:0) + Dodecanoate (n-C12:0) + H+  (periplasm)
   Genes: WP_042428024.1

103. Lysophospholipase L1 (2-acylglycerophosphoglycerol, n-C12:0) (periplasm)
   1-Acyl-sn-glycero-3-phosphoglycerol (n-C12:0) + H2O → Dodecanoate (n-C12:0) + Glycerophosphoglycerol + H+  (periplasm)
   Genes: WP_042423326.1

104. Phosphatidylglycerol phosphate phosphatase (periplasm, n-C14:0)
   H2O + Phosphatidylglycerophosphate (ditetradecanoyl, n-C14:0) → Phosphatidylglycerol (ditetradecanoyl, n-C14:0) + Phosphate  (periplasm)
   Genes: WP_042427884.1

105. Phospholipase A1 (phosphatidylglycerol, n-C14:0) (periplasm)
   H2O + Phosphatidylglycerol (ditetradecanoyl, n-C14:0) → 2-Acyl-sn-glycero-3-phosphoglycerol (n-C14:0) + H+ + Tetradecanoate (n-C14:0)  (periplasm)
   Genes: WP_042428024.1

106. Phospholipase A2 (phosphatidylglycerol, n-C14:0) (periplasm)
   H2O + Phosphatidylglycerol (ditetradecanoyl, n-C14:0) → 1-Acyl-sn-glycero-3-phosphoglycerol (n-C14:0) + H+ + Tetradecanoate (n-C14:0)  (periplasm)
   Genes: WP_042428024.1

107. Lysophospholipase L1 (2-acylglycerophosphoglycerol, n-C14:0) (periplasm)
   1-Acyl-sn-glycero-3-phosphoglycerol (n-C14:0) + H2O → Glycerophosphoglycerol + H+ + Tetradecanoate (n-C14:0)  (periplasm)
   Genes: WP_042423326.1

108. Phosphatidylglycerol phosphate phosphatase (periplasm, n-C14:1)
   H2O + Phosphatidylglycerophosphate (ditetradec-7-enoyl, n-C14:1) → Phosphatidylglycerol (ditetradec-7-enoyl, n-C14:1) + Phosphate  (periplasm)
   Genes: WP_042427884.1

109. Phospholipase A1 (phosphatidylglycerol, n-C14:1) (periplasm)
   H2O + Phosphatidylglycerol (ditetradec-7-enoyl, n-C14:1) → 2-Acyl-sn-glycero-3-phosphoglycerol (n-C14:1) + H+ + Tetradecenoate (n-C14:1)  (periplasm)
   Genes: WP_042428024.1

110. Phospholipase A2 (phosphatidylglycerol, n-C14:1) (periplasm)
   H2O + Phosphatidylglycerol (ditetradec-7-enoyl, n-C14:1) → 1-Acyl-sn-glycero-3-phosphoglycerol (n-C14:1) + H+ + Tetradecenoate (n-C14:1)  (periplasm)
   Genes: WP_042428024.1

111. Lysophospholipase L1 (2-acylglycerophosphoglycerol, n-C14:1) (periplasm)
   1-Acyl-sn-glycero-3-phosphoglycerol (n-C14:1) + H2O → Glycerophosphoglycerol + H+ + Tetradecenoate (n-C14:1)  (periplasm)
   Genes: WP_042423326.1

112. Phosphatidylglycerol phosphate phosphatase (periplasm, n-C16:0), EC 3.1.3.27
   H2O + Phosphatidylglycerophosphate (dihexadecanoyl, n-C16:0) → Phosphatidylglycerol (dihexadecanoyl, n-C16:0) + Phosphate  (periplasm)
   Genes: WP_042427884.1

113. Phospholipase A1 (phosphatidylglycerol, n-C16:0) (periplasm)
   H2O + Phosphatidylglycerol (dihexadecanoyl, n-C16:0) → 2-Acyl-sn-glycero-3-phosphoglycerol (n-C16:0) + H+ + Hexadecanoate (n-C16:0)  (periplasm)
   Genes: WP_042428024.1

114. Phospholipase A2 (phosphatidylglycerol, n-C16:0) (periplasm)
   H2O + Phosphatidylglycerol (dihexadecanoyl, n-C16:0) → 1-Acyl-sn-glycero-3-phosphoglycerol (n-C16:0) + H+ + Hexadecanoate (n-C16:0)  (periplasm)
   Genes: WP_042428024.1

115. Lysophospholipase L1 (2-acylglycerophosphoglycerol, n-C16:0) (periplasm)
   1-Acyl-sn-glycero-3-phosphoglycerol (n-C16:0) + H2O → Glycerophosphoglycerol + H+ + Hexadecanoate (n-C16:0)  (periplasm)
   Genes: WP_042423326.1

116. Phosphatidylglycerol phosphate phosphatase (periplasm, n-C16:1), EC 3.1.3.27
   H2O + Phosphatidylglycerophosphate (dihexadec-9-enoyl, n-C16:1) → Phosphatidylglycerol (dihexadec-9-enoyl, n-C16:1) + Phosphate  (periplasm)
   Genes: WP_042427884.1

117. Phospholipase A1 (phosphatidylglycerol, n-C16:1) (periplasm)
   H2O + Phosphatidylglycerol (dihexadec-9-enoyl, n-C16:1) → 2-Acyl-sn-glycero-3-phosphoglycerol (n-C16:1) + H+ + Hexadecenoate (n-C16:1)  (periplasm)
   Genes: WP_042428024.1

118. Phospholipase A2 (phosphatidylglycerol, n-C16:1) (periplasm)
   H2O + Phosphatidylglycerol (dihexadec-9-enoyl, n-C16:1) → 1-Acyl-sn-glycero-3-phosphoglycerol (n-C16:1) + H+ + Hexadecenoate (n-C16:1)  (periplasm)
   Genes: WP_042428024.1

119. Lysophospholipase L1 (2-acylglycerophosphoglycerol, n-C16:1) (periplasm)
   1-Acyl-sn-glycero-3-phosphoglycerol (n-C16:1) + H2O → Glycerophosphoglycerol + H+ + Hexadecenoate (n-C16:1)  (periplasm)
   Genes: WP_042423326.1

120. Phosphatidylglycerol phosphate phosphatase (periplasm, n-C18:0), EC 3.1.3.27
   H2O + Phosphatidylglycerophosphate (dioctadecanoyl, n-C18:0) → Phosphatidylglycerol (dioctadecanoyl, n-C18:0) + Phosphate  (periplasm)
   Genes: WP_042427884.1

121. Phospholipase A1 (phosphatidylglycerol, n-C18:0) (periplasm)
   H2O + Phosphatidylglycerol (dioctadecanoyl, n-C18:0) → 2-Acyl-sn-glycero-3-phosphoglycerol (n-C18:0) + H+ + Octadecanoate (n-C18:0)  (periplasm)
   Genes: WP_042428024.1

122. Phospholipase A2 (phosphatidylglycerol, n-C18:0) (periplasm)
   H2O + Phosphatidylglycerol (dioctadecanoyl, n-C18:0) → 1-Acyl-sn-glycero-3-phosphoglycerol (n-C18:0) + H+ + Octadecanoate (n-C18:0)  (periplasm)
   Genes: WP_042428024.1

123. Lysophospholipase L1 (2-acylglycerophosphoglycerol, n-C18:0) (periplasm)
   1-Acyl-sn-glycero-3-phosphoglycerol (n-C18:0) + H2O → Glycerophosphoglycerol + H+ + Octadecanoate (n-C18:0)  (periplasm)
   Genes: WP_042423326.1

124. Phosphatidylglycerol phosphate phosphatase (periplasm, n-C18:1), EC 3.1.3.27
   H2O + Phosphatidylglycerophosphate (dioctadec-11-enoyl, n-C18:1) → Phosphatidylglycerol (dioctadec-11-enoyl, n-C18:1) + Phosphate  (periplasm)
   Genes: WP_042427884.1

125. Phospholipase A1 (phosphatidylglycerol, n-C18:1) (periplasm)
   H2O + Phosphatidylglycerol (dioctadec-11-enoyl, n-C18:1) → 2-Acyl-sn-glycero-3-phosphoglycerol (n-C18:1) + H+ + Octadecenoate (n-C18:1)  (periplasm)
   Genes: WP_042428024.1

126. Phospholipase A2 (phosphatidylglycerol, n-C18:1) (periplasm)
   H2O + Phosphatidylglycerol (dioctadec-11-enoyl, n-C18:1) → 1-Acyl-sn-glycero-3-phosphoglycerol (n-C18:1) + H+ + Octadecenoate (n-C18:1)  (periplasm)
   Genes: WP_042428024.1

127. Lysophospholipase L1 (2-acylglycerophosphoglycerol, n-C18:1) (periplasm)
   1-Acyl-sn-glycero-3-phosphoglycerol (n-C18:1) + H2O → Glycerophosphoglycerol + H+ + Octadecenoate (n-C18:1)  (periplasm)
   Genes: WP_042423326.1

128. Phospholipase A1 (phosphatidate, n-C12:0) (periplasm), EC 3.1.1.32
   H2O + 1,2-didodecanoyl-sn-glycerol 3-phosphate → 2-dodecanoyl-sn-glycerol 3-phosphate + Dodecanoate (n-C12:0)  (periplasm)
   Genes: WP_042428024.1

129. Phospholipase A1 (phosphatidate, n-C14:0) (periplasm), EC 3.1.1.32
   H2O + 1,2-ditetradecanoyl-sn-glycerol 3-phosphate → 2-tetradecanoyl-sn-glycerol 3-phosphate + Tetradecanoate (n-C14:0)  (periplasm)
   Genes: WP_042428024.1

130. Phospholipase A1 (phosphatidate, n-C14:1) (periplasm), EC 3.1.1.32
   H2O + 1,2-ditetradec-7-enoyl-sn-glycerol 3-phosphate → 2-tetradec-7-enoyl-sn-glycerol 3-phosphate + Tetradecenoate (n-C14:1)  (periplasm)
   Genes: WP_042428024.1

131. Phospholipase A1 (phosphatidate, n-C16:0) (periplasm), EC 3.1.1.32
   H2O + 1,2-dihexadecanoyl-sn-glycerol 3-phosphate → 2-hexadecanoyl-sn-glycerol 3-phosphate + Hexadecanoate (n-C16:0)  (periplasm)
   Genes: WP_042428024.1

132. Phospholipase A1 (phosphatidate, n-C16:1) (periplasm)
   H2O + 1,2-dihexadec-9-enoyl-sn-glycerol 3-phosphate → 2-hexadec-9-enoyl-sn-glycerol 3-phosphate + Hexadecenoate (n-C16:1)  (periplasm)
   Genes: WP_042428024.1

133. Phospholipase A1 (phosphatidate, n-C18:0) (periplasm), EC 3.1.1.32
   H2O + 1,2-dioctadecanoyl-sn-glycerol 3-phosphate → 2-octadecanoyl-sn-glycerol 3-phosphate + Octadecanoate (n-C18:0)  (periplasm)
   Genes: WP_042428024.1

134. Phospholipase A1 (phosphatidate, n-C18:1) (periplasm)
   H2O + 1,2-dioctadec-11-enoyl-sn-glycerol 3-phosphate → 2-octadec-11-enoyl-sn-glycerol 3-phosphate + Octadecenoate (n-C18:1)  (periplasm)
   Genes: WP_042428024.1

135. Phospholipase A1 (phosphatidylethanolamine, n-C12:0) (periplasm)
   H2O + Phosphatidylethanolamine (didodecanoyl, n-C12:0) → 2-Acyl-sn-glycero-3-phosphoethanolamine (n-C12:0) + Dodecanoate (n-C12:0) + H+  (periplasm)
   Genes: WP_042428024.1

136. Phospholipase A1 (phosphatidylethanolamine, n-C14:0) (periplasm)
   H2O + Phosphatidylethanolamine (ditetradecanoyl, n-C14:0) → 2-Acyl-sn-glycero-3-phosphoethanolamine (n-C14:0) + H+ + Tetradecanoate (n-C14:0)  (periplasm)
   Genes: WP_042428024.1

137. Phospholipase A1 (phosphatidylethanolamine, n-C14:1) (periplasm)
   H2O + Phosphatidylethanolamine (ditetradec-7-enoyl, n-C14:1) → 2-Acyl-sn-glycero-3-phosphoethanolamine (n-C14:1) + H+ + Tetradecenoate (n-C14:1)  (periplasm)
   Genes: WP_042428024.1

138. Phospholipase A1 (phosphatidylethanolamine, n-C16:0) (periplasm), EC 3.1.1.32
   H2O + Phosphatidylethanolamine (dihexadecanoyl, n-C16:0) → 2-Acyl-sn-glycero-3-phosphoethanolamine (n-C16:0) + H+ + Hexadecanoate (n-C16:0)  (periplasm)
   Genes: WP_042428024.1

139. Phospholipase A1 (phosphatidylethanolamine, n-C16:1) (periplasm)
   H2O + Phosphatidylethanolamine (dihexadec-9enoyl, n-C16:1) → 2-Acyl-sn-glycero-3-phosphoethanolamine (n-C16:1) + H+ + Hexadecenoate (n-C16:1)  (periplasm)
   Genes: WP_042428024.1

140. Phospholipase A1 (phosphatidylethanolamine, n-C18:0) (periplasm), EC 3.1.1.32
   H2O + Phosphatidylethanolamine (dioctadecanoyl, n-C18:0) → 2-Acyl-sn-glycero-3-phosphoethanolamine (n-C18:0) + H+ + Octadecanoate (n-C18:0)  (periplasm)
   Genes: WP_042428024.1

141. Phospholipase A1 (phosphatidylethanolamine, n-C18:1) (periplasm)
   H2O + Phosphatidylethanolamine (dioctadec-11-enoyl, n-C18:1) → 2-Acyl-sn-glycero-3-phosphoethanolamine (n-C18:1) + H+ + Octadecenoate (n-C18:1)  (periplasm)
   Genes: WP_042428024.1

142. Phospholipase A2 (phosphatidate, n-C12:0) (periplasm), EC 3.1.1.4
   H2O + 1,2-didodecanoyl-sn-glycerol 3-phosphate → 1-dodecanoyl-sn-glycerol 3-phosphate + Dodecanoate (n-C12:0) + H+  (periplasm)
   Genes: WP_042428024.1

143. Lysophospholipase L1 (2-acylglycerophosphotidate, n-C12:0) (periplasm), EC 3.1.1.5
   1-dodecanoyl-sn-glycerol 3-phosphate + H2O → Dodecanoate (n-C12:0) + Glycerol 3-phosphate + H+  (periplasm)
   Genes: WP_042423326.1

144. Phospholipase A2 (phosphatidate, n-C14:0) (periplasm), EC 3.1.1.4
   H2O + 1,2-ditetradecanoyl-sn-glycerol 3-phosphate → 1-tetradecanoyl-sn-glycerol 3-phosphate + H+ + Tetradecanoate (n-C14:0)  (periplasm)
   Genes: WP_042428024.1

145. Lysophospholipase L1 (2-acylglycerophosphotidate, n-C14:0) (periplasm), EC 3.1.1.5
   1-tetradecanoyl-sn-glycerol 3-phosphate + H2O → Glycerol 3-phosphate + H+ + Tetradecanoate (n-C14:0)  (periplasm)
   Genes: WP_042423326.1

146. Phospholipase A2 (phosphatidate, n-C14:1) (periplasm), EC 3.1.1.4
   H2O + 1,2-ditetradec-7-enoyl-sn-glycerol 3-phosphate → 1-tetradec-7-enoyl-sn-glycerol 3-phosphate + H+ + Tetradecenoate (n-C14:1)  (periplasm)
   Genes: WP_042428024.1

147. Lysophospholipase L1 (2-acylglycerophosphotidate, n-C14:1) (periplasm), EC 3.1.1.5
   1-tetradec-7-enoyl-sn-glycerol 3-phosphate + H2O → Glycerol 3-phosphate + H+ + Tetradecenoate (n-C14:1)  (periplasm)
   Genes: WP_042423326.1

148. Phospholipase A2 (phosphatidate, n-C16:0) (periplasm), EC 3.1.1.4
   H2O + 1,2-dihexadecanoyl-sn-glycerol 3-phosphate → 1-hexadecanoyl-sn-glycerol 3-phosphate + H+ + Hexadecanoate (n-C16:0)  (periplasm)
   Genes: WP_042428024.1

149. Lysophospholipase L1 (2-acylglycerophosphotidate, n-C16:0) (periplasm), EC 3.1.1.5
   1-hexadecanoyl-sn-glycerol 3-phosphate + H2O → Glycerol 3-phosphate + H+ + Hexadecanoate (n-C16:0)  (periplasm)
   Genes: WP_042423326.1

150. Phospholipase A2 (phosphatidate, n-C16:1) (periplasm)
   H2O + 1,2-dihexadec-9-enoyl-sn-glycerol 3-phosphate → 1-hexadec-9-enoyl-sn-glycerol 3-phosphate + H+ + Hexadecenoate (n-C16:1)  (periplasm)
   Genes: WP_042428024.1

151. Lysophospholipase L1 (2-acylglycerophosphotidate, n-C16:1) (periplasm)
   1-hexadec-9-enoyl-sn-glycerol 3-phosphate + H2O → Glycerol 3-phosphate + H+ + Hexadecenoate (n-C16:1)  (periplasm)
   Genes: WP_042423326.1

152. Phospholipase A2 (phosphatidate, n-C18:0) (periplasm), EC 3.1.1.4
   H2O + 1,2-dioctadecanoyl-sn-glycerol 3-phosphate → 1-octadecanoyl-sn-glycerol 3-phosphate + H+ + Octadecanoate (n-C18:0)  (periplasm)
   Genes: WP_042428024.1

153. Lysophospholipase L1 (2-acylglycerophosphotidate, n-C18:0) (periplasm), EC 3.1.1.5
   1-octadecanoyl-sn-glycerol 3-phosphate + H2O → Glycerol 3-phosphate + H+ + Octadecanoate (n-C18:0)  (periplasm)
   Genes: WP_042423326.1

154. Phospholipase A2 (phosphatidate, n-C18:1) (periplasm)
   H2O + 1,2-dioctadec-11-enoyl-sn-glycerol 3-phosphate → 1-octadec-11-enoyl-sn-glycerol 3-phosphate + H+ + Octadecenoate (n-C18:1)  (periplasm)
   Genes: WP_042428024.1

155. Lysophospholipase L1 (2-acylglycerophosphotidate, n-C18:1) (periplasm)
   1-octadec-11-enoyl-sn-glycerol 3-phosphate + H2O → Glycerol 3-phosphate + H+ + Octadecenoate (n-C18:1)  (periplasm)
   Genes: WP_042423326.1

156. Phospholipase A2 (phosphatidylethanolamine, n-C12:0) (periplasm)
   H2O + Phosphatidylethanolamine (didodecanoyl, n-C12:0) → 1-Acyl-sn-glycero-3-phosphoethanolamine (n-C12:0) + Dodecanoate (n-C12:0) + H+  (periplasm)
   Genes: WP_042428024.1

157. Lysophospholipase L1 (2-acylglycerophosphoethanolamine, n-C12:0) (periplasm)
   1-Acyl-sn-glycero-3-phosphoethanolamine (n-C12:0) + H2O → Dodecanoate (n-C12:0) + Sn-Glycero-3-phosphoethanolamine + H+  (periplasm)
   Genes: WP_042423326.1

158. Phospholipase A2 (phosphatidylethanolamine, n-C14:0) (periplasm)
   H2O + Phosphatidylethanolamine (ditetradecanoyl, n-C14:0) → 1-Acyl-sn-glycero-3-phosphoethanolamine (n-C14:0) + H+ + Tetradecanoate (n-C14:0)  (periplasm)
   Genes: WP_042428024.1

159. Lysophospholipase L1 (2-acylglycerophosphoethanolamine, n-C14:0) (periplasm)
   1-Acyl-sn-glycero-3-phosphoethanolamine (n-C14:0) + H2O → Sn-Glycero-3-phosphoethanolamine + H+ + Tetradecanoate (n-C14:0)  (periplasm)
   Genes: WP_042423326.1

160. Phospholipase A2 (phosphatidylethanolamine, n-C14:1) (periplasm)
   H2O + Phosphatidylethanolamine (ditetradec-7-enoyl, n-C14:1) → 1-Acyl-sn-glycero-3-phosphoethanolamine (n-C14:1) + H+ + Tetradecenoate (n-C14:1)  (periplasm)
   Genes: WP_042428024.1

161. Lysophospholipase L1 (2-acylglycerophosphoethanolamine, n-C14:1) (periplasm)
   1-Acyl-sn-glycero-3-phosphoethanolamine (n-C14:1) + H2O → Sn-Glycero-3-phosphoethanolamine + H+ + Tetradecenoate (n-C14:1)  (periplasm)
   Genes: WP_042423326.1

162. Phospholipase A2 (phosphatidylethanolamine, n-C16:0) (periplasm)
   H2O + Phosphatidylethanolamine (dihexadecanoyl, n-C16:0) → 1-Acyl-sn-glycero-3-phosphoethanolamine (n-C16:0) + H+ + Hexadecanoate (n-C16:0)  (periplasm)
   Genes: WP_042428024.1

163. Lysophospholipase L1 (2-acylglycerophosphoethanolamine, n-C16:0) (periplasm)
   1-Acyl-sn-glycero-3-phosphoethanolamine (n-C16:0) + H2O → Sn-Glycero-3-phosphoethanolamine + H+ + Hexadecanoate (n-C16:0)  (periplasm)
   Genes: WP_042423326.1

164. Phospholipase A2 (phosphatidylethanolamine, n-C16:1) (periplasm)
   H2O + Phosphatidylethanolamine (dihexadec-9enoyl, n-C16:1) → 1-Acyl-sn-glycero-3-phosphoethanolamine (n-C16:1) + H+ + Hexadecenoate (n-C16:1)  (periplasm)
   Genes: WP_042428024.1

165. Lysophospholipase L1 (2-acylglycerophosphoethanolamine, n-C16:1) (periplasm)
   1-Acyl-sn-glycero-3-phosphoethanolamine (n-C16:1) + H2O → Sn-Glycero-3-phosphoethanolamine + H+ + Hexadecenoate (n-C16:1)  (periplasm)
   Genes: WP_042423326.1

166. Phospholipase A2 (phosphatidylethanolamine, n-C18:0) (periplasm)
   H2O + Phosphatidylethanolamine (dioctadecanoyl, n-C18:0) → 1-Acyl-sn-glycero-3-phosphoethanolamine (n-C18:0) + H+ + Octadecanoate (n-C18:0)  (periplasm)
   Genes: WP_042428024.1

167. Lysophospholipase L1 (2-acylglycerophosphoethanolamine, n-C18:0) (periplasm)
   1-Acyl-sn-glycero-3-phosphoethanolamine (n-C18:0) + H2O → Sn-Glycero-3-phosphoethanolamine + H+ + Octadecanoate (n-C18:0)  (periplasm)
   Genes: WP_042423326.1

168. Phospholipase A2 (phosphatidylethanolamine, n-C18:1) (periplasm)
   H2O + Phosphatidylethanolamine (dioctadec-11-enoyl, n-C18:1) → 1-Acyl-sn-glycero-3-phosphoethanolamine (n-C18:1) + H+ + Octadecenoate (n-C18:1)  (periplasm)
   Genes: WP_042428024.1

169. Lysophospholipase L1 (2-acylglycerophosphoethanolamine, n-C18:1) (periplasm)
   1-Acyl-sn-glycero-3-phosphoethanolamine (n-C18:1) + H2O → Sn-Glycero-3-phosphoethanolamine + H+ + Octadecenoate (n-C18:1)  (periplasm)
   Genes: WP_042423326.1

Subsystem: Glycerophospholipid metabolism